Organism: Sphingomonas jatrophae. Proteins placed by automatic annotation (unreviewed entries).

Sub-pathway: L-glutamate from L-proline
Step 2 of 2: L-glutamate gamma-semialdehyde dehydrogenase (EC 1.2.1.88); proline dehydrogenase (EC 1.5.5.2). Genes: SAMN05192580_2863 (A0A1I6LKE6)
  L-glutamate 5-semialdehyde + NAD(+) + H2O = L-glutamate + NADH + 2 H(+) [RHEA:30235]
  L-proline + a quinone = (S)-1-pyrroline-5-carboxylate + a quinol + H(+) [RHEA:23784]

Pathway: L-proline degradation into L-glutamate (amino-acid degradation) in Sphingomonas jatrophae.
